XMP biosynthesis via de novo pathway in Jiangella alba

Class: Purine metabolism. Proteins placed by automatic annotation (unreviewed entries).

Sub-pathway: XMP from IMP
Step 1 of 1: IMP dehydrogenase (EC 1.1.1.205). Genes: guaB (SAMN04488561_3626, A0A1H5P5T9)
  IMP + NAD(+) + H2O = XMP + NADH + H(+) [RHEA:11708]
